Path2Models BMID000000141000: Various types of N-glycan biosynthesis
Organism: Ostreococcus lucimarinus (strain CCE9901)
12 reactions and 11 genes.
The model assigns no subsystems; reactions are grouped by the KEGG pathway of their KEGG reaction, so a group may be only a fragment of its pathway. Arrows are two-way because the pipeline did not curate directions.

1. R05982_c, EC 3.2.1.113
   4 H2O + MNXM6479 <=> 4 D-mannopyranose + MNXM9328  (intracellular)
   Genes: OSTLU_1811

2. alpha 1,2-mannosyloligosaccharide alpha-D-mannohydrolase, EC 3.2.1.113
   H2O + MNXM6479 <=> D-mannopyranose + MNXM7899  (intracellular)
   Genes: OSTLU_1811

3. R05976_c, EC 2.4.99.18
   Dolichyl diphosphate + MNXM9288 <=> Protein asparagine + MNXM9308  (intracellular)
   Genes: OSTLU_49512

4. UDP-N-acetyl-D-glucosamine:N-acetyl-D-glucosaminyl diphosphodolichol N-acetyl-D-glucosaminyltransferase, EC 2.4.1.141
   H(+) + UDP + N,N'-Diacetylchitobiosyldiphosphodolichol <=> UDP-N-acetyl-alpha-D-glucosamine(2-) + N-Acetyl-D-glucosaminyldiphosphodolichol  (intracellular)
   Genes: OSTLU_43197 or OSTLU_43228 or OSTLU_8530

5. MNXR36298_i, EC 2.4.1.260
   Dolichyl phosphate + MNXM9273 <=> Dolichyl phosphate D-mannose + MNXM9265  (intracellular)
   Genes: OSTLU_43663

6. R06258_c, EC 2.4.1.258
   Dolichyl phosphate + MNXM9262 <=> Dolichyl phosphate D-mannose + (alpha-D-Mannosyl)4-beta-D-mannosyl-diacetylchitobiosyldiphosphodolichol  (intracellular)
   Genes: OSTLU_47741

7. R06261_c, EC 2.4.1.261
   Dolichyl phosphate D-mannose + MNXM9273 <=> (alpha-D-Mannosyl)8-beta-D-mannosyl-diacetylchitobiosyldiphosphodolichol + Dolichyl phosphate  (intracellular)
   Genes: OSTLU_49335

8. glycosyl transferase family 1 protein, EC 2.4.1.131
   GDP-alpha-D-mannose + MNXM9326 <=> GDP(2-) + (alpha-D-Mannosyl)4-beta-D-mannosyl-diacetylchitobiosyldiphosphodolichol  (intracellular)
   Genes: OSTLU_35087

9. GDPmannose:glycolipid 1,3-alpha-D-mannosyltransferase, EC 2.4.1.132
   GDP(2-) + alpha-D-Mannosyl-beta-D-mannosyl-diacetylchitobiosyldiphosphodolichol <=> beta-D-Mannosyldiacetylchitobiosyldiphosphodolichol + GDP-alpha-D-mannose  (intracellular)
   Genes: Alg2

10. GDPmannose:chitobiosyldiphosphodolichol beta-D-mannosyltransferase, EC 2.4.1.142
   GDP(2-) + beta-D-Mannosyldiacetylchitobiosyldiphosphodolichol <=> N,N'-Diacetylchitobiosyldiphosphodolichol + GDP-alpha-D-mannose  (intracellular)
   Genes: OSTLU_18368

11. GDP-mannose:glycolipid 1,2-alpha-D-mannosyltransferase, EC 2.4.1.131
   GDP-alpha-D-mannose + MNXM9296 <=> GDP(2-) + MNXM9326  (intracellular)
   Genes: OSTLU_35087

12. GDP-D-mannose:D-Man-alpha-(1->3)-D-Man-beta-(1->4)-D-GlcNAc-beta-(1->4)-D-GlcNAc-diphosphodolichol alpha-6-mannosyltransferase, EC 2.4.1.257
   GDP(2-) + MNXM9296 <=> alpha-D-Mannosyl-beta-D-mannosyl-diacetylchitobiosyldiphosphodolichol + GDP-alpha-D-mannose  (intracellular)
   Genes: Alg2